# Viral life cycle - HIV-1 - Leopardus geoffroyi (Geoffroy's cat)
KEGG pathway lgf03250
Organism: Leopardus geoffroyi (Geoffroy's cat) (Eukaryotes > Animals > Mammals > Carnivora)
The steps and any description are KEGG's general ones. This genome's genes are matched to them by orthology.
Class: Genetic Information Processing > Information processing in viruses

## Interactions and regulation (reference wiring, genes placed by orthology)
  Key: -> activation, -| inhibition, => induced expression, =| repressed expression, --- binding, -+- dissociation, ..> indirect effect, -/- lost interaction, ... state change.
  HGS --- TSG101
  TNPO3 --- CPSF6/CPSF7
  CPSF6/CPSF7 --- TNPO3
  RAN --- XPO1
  AFF4 --- CDK9; CCNT1/CCNT2; ELL3 group (ELL3, ELL, ELL2, 123594210 [ELL]); MLLT3/MLLT1
  CDK9 phosphorylates NELFA/NELFB/NELFCD and SUPT4H1/SUPT5H

## Genes
  FURIN (123584447): furin [K01349; EC 3.4.21.75]
  CDK9 (123592878): cyclin-dependent kinase 9 [K02211; EC 2.7.11.22, 2.7.11.23]
  123605575: C-C chemokine receptor type 5-like [K04180]
  CXCR4 (123598865): (RefSeq) C-X-C chemokine receptor type 4 [K04189]
  CREBBP (123589147): E1A/CREB-binding protein [K04498; EC 2.3.1.48]
  EP300 (123591528): E1A/CREB-binding protein [K04498; EC 2.3.1.48]
  KAT2A (123603719): histone acetyltransferase [K06062; EC 2.3.1.48]
  KAT2B (123611622): histone acetyltransferase [K06062; EC 2.3.1.48]
  CD4 (123590176): (RefSeq) T-cell surface glycoprotein CD4 isoform X1 [K06454]
  BST2 (123605513): (RefSeq) bone marrow stromal antigen 2 isoform X1 [K06731]
  RAN (123587390): GTP-binding nuclear protein Ran [K07936]
  PIN1 (123605245): peptidyl-prolyl cis-trans isomerase NIMA-interacting 1 [K09578; EC 5.2.1.8]
  MAP1B (123581016): microtubule-associated protein 1 [K10429]
  MAP1A (123581889): microtubule-associated protein 1 [K10429]
  MAP1S (123607389): microtubule-associated protein 1 [K10429]
  SMARCB1 (123588590): SWI/SNF-related matrix-associated actin-dependent regulator of chromatin subfamily B member 1 [K11648]
  RANBP2 (123579606): E3 SUMO-protein ligase RanBP2 [K12172; EC 2.3.2.-]
  HGS (123604134): hepatocyte growth factor-regulated tyrosine kinase substrate [K12182]
  TSG101 (123601457): ESCRT-I complex subunit TSG101 [K12183]
  CHMP6 (123604110): charged multivesicular body protein 6 [K12195]
  VPS4A (123579373): vacuolar protein-sorting-associated protein 4 [K12196]
  VPS4B (123588207): vacuolar protein-sorting-associated protein 4 [K12196]
  PDCD6IP (123575845): programmed cell death 6-interacting protein [K12200]
  XPO1 (123580837): exportin-1 [K14290]
  NUP153 (123607991): nuclear pore complex protein Nup153 [K14296]
  CPSF6 (123591733): cleavage and polyadenylation specificity factor subunit 6/7 [K14398]
  CPSF7 (123601787): cleavage and polyadenylation specificity factor subunit 6/7 [K14398]
  123575982: interferon-induced GTP-binding protein Mx [K14754]
  MX1 (123610551): interferon-induced GTP-binding protein Mx [K14754]
  SUPT4H1 (123603391): transcription elongation factor SPT4 [K15171]
  SUPT5H (123578961): transcription elongation factor SPT5 [K15172]
  NELFA (123596273): negative elongation factor A [K15179]
  NELFB (123593862): negative elongation factor B [K15180]
  NELFCD (123579930): negative elongation factor C/D [K15181]
  ELL3 (123583113): RNA polymerase II elongation factor ELL [K15183]
  123594210: RNA polymerase II elongation factor ELL [K15183]
  ELL (123607423): RNA polymerase II elongation factor ELL [K15183]
  ELL2 (123608587): RNA polymerase II elongation factor ELL [K15183]
  AFF4 (123603621): AF4/FMR2 family member 4 [K15185]
  MLLT3 (123593511): YEATS domain-containing protein 1/3 [K15187]
  MLLT1 (123605185): YEATS domain-containing protein 1/3 [K15187]
  CCNT1 (123590985): cyclin T [K15188]
  CCNT2 (123598850): cyclin T [K15188]
  TNPO3 (123606842): transportin-3 [K15436]
  BICD1 (123591652): protein bicaudal D [K18739]
  123593244: protein bicaudal D [K18739]
  123590427: C->U-editing enzyme APOBEC3 [K18750; EC 3.5.4.-]
  SAMHD1 (123580251): deoxynucleoside triphosphate triphosphohydrolase SAMHD1 [K22544; EC 3.1.5.-]
  PSIP1 (123593588): PC4 and SFRS1-interacting protein [K25057]
  SERINC5 (123607490): serine incorporator 5 [K25655]
  MDFIC (123606737): MyoD family inhibitor domain-containing protein [K27688]
